Organism: Micromonas commoda
Source: MapMan bin assignment (PLAZA 5.0)

Genes assigned to this bin (1):
- MCO09G790

MapMan bin: Protein translocation > chloroplast > thylakoid membrane Tat translocation system > component Tha4
Identifier: 23.1.6.2
Parent bin: Protein translocation > chloroplast > thylakoid membrane Tat translocation system
